A KEGG organism pathway
Organism: Dictyoglomus thermophilum (Prokaryotes > Bacteria > Dictyoglomota > Dictyoglomus)
Derived from the reference map by orthology, which does not show that the pathway is active here.

Reactions:
Propanoyl-CoA => 2-Oxobutanoate. 2 Oxidized ferredoxin + 2-Oxobutanoate + CoA <=> 2 Reduced ferredoxin + Propanoyl-CoA + CO2 + 2 H+ (R01199, EC 1.2.7.1). Catalysed by pyruvate ferredoxin oxidoreductase alpha subunit: DICTH_1985; pyruvate ferredoxin oxidoreductase beta subunit: DICTH_1986; pyruvate ferredoxin oxidoreductase delta subunit: DICTH_1984; pyruvate ferredoxin oxidoreductase gamma subunit: DICTH_1983.
Thiamin diphosphate + 2-Oxobutanoate => 2-(alpha-Hydroxypropyl)thiamine diphosphate. 2-Oxobutanoate + Thiamin diphosphate <=> 2-(alpha-Hydroxypropyl)thiamine diphosphate + CO2 (R10996, EC 1.2.4.4). Catalysed by 2-oxoisovalerate dehydrogenase E1 component: DICTH_0301.
2-(alpha-Hydroxypropyl)thiamine diphosphate + Enzyme N6-(lipoyl)lysine <=> Enzyme N6-(S-propyldihydrolipoyl)lysine + Thiamin diphosphate (R10997, EC 1.2.4.4). Catalysed by 2-oxoisovalerate dehydrogenase E1 component: DICTH_0301.
Enzyme N6-(dihydrolipoyl)lysine => Enzyme N6-(lipoyl)lysine. Enzyme N6-(dihydrolipoyl)lysine + NAD+ <=> Enzyme N6-(lipoyl)lysine + NADH + H+ (R07618, EC 1.8.1.4). Catalysed by dihydrolipoyl dehydrogenase: lpdA (DICTH_0388).
Propanoate <=> Propanoyl phosphate. ATP + Propanoate <=> ADP + Propanoyl phosphate (R01353, EC 2.7.2.1). Catalysed by acetate kinase: ackA (DICTH_0789).
Acetyl-CoA => Malonyl-CoA. ATP + Acetyl-CoA + HCO3- <=> ADP + Orthophosphate + Malonyl-CoA (R00742, EC 6.4.1.2). Catalysed by acetyl-CoA carboxylase, biotin carboxylase subunit: accC (DICTH_0897); acetyl-CoA carboxylase carboxyl transferase subunit alpha: accA (DICTH_1281); acetyl-CoA carboxylase carboxyl transferase subunit beta: accD (DICTH_1282); acetyl-CoA carboxylase biotin carboxyl carrier protein: accB (DICTH_0896).
2-Hydroxybutanoic acid <=> 2-Oxobutanoate. 2-Hydroxybutanoic acid + NAD+ <=> 2-Oxobutanoate + NADH + H+ (R01000, EC 1.1.1.27). Catalysed by L-lactate dehydrogenase: DICTH_0539.
Glycerone phosphate => Methylglyoxal. Glycerone phosphate <=> Methylglyoxal + Orthophosphate (R01016, EC 4.2.3.3). Catalysed by methylglyoxal synthase: mgsA (DICTH_0708).

This pathway is Propanoate metabolism - Dictyoglomus thermophilum.
KEGG pathway dth00640
Class: Metabolism > Carbohydrate metabolism
